MapMan bin: Cytoskeleton organisation > microtubular network > microtubule Tubulin heterodimer formation
Species: Zostera marina
Database: MapMan bin assignment (PLAZA 5.0)
Identifier: 20.1.2
Parent bin: Cytoskeleton organisation > microtubular network
Child terms with annotated genes: Cytoskeleton organisation > microtubular network > microtubule Tubulin heterodimer formation > gamma-Tubulin Ring Complex (gamma-TuRC) (8); Cytoskeleton organisation > microtubular network > microtubule Tubulin heterodimer formation > Augmin gamma-Tubulin Ring Complex recruiting complex (15); Cytoskeleton organisation > microtubular network > microtubule Tubulin heterodimer formation > CCT-interacting tubulin folding cofactor (PLP3) (1)

Cytoskeleton organisation > microtubular network > microtubule Tubulin heterodimer formation > gamma-Tubulin Ring Complex (gamma-TuRC) (8):
- Zosma01g02920
- Zosma01g15990
- Zosma01g28200
- Zosma04g15340
- Zosma04g19690
- Zosma04g24480
- Zosma05g25430
- Zosma06g29730

Cytoskeleton organisation > microtubular network > microtubule Tubulin heterodimer formation > Augmin gamma-Tubulin Ring Complex recruiting complex (15):
Zosma01g17620 Zosma01g21190 Zosma01g35750 Zosma01g39990 Zosma03g00330 Zosma03g07440 Zosma03g25760 Zosma03g31280 Zosma03g31290 Zosma04g05460 Zosma05g01350 Zosma05g20890 Zosma05g29650 Zosma06g13320 Zosma06g24630

Cytoskeleton organisation > microtubular network > microtubule Tubulin heterodimer formation > CCT-interacting tubulin folding cofactor (PLP3) (1):
Zosma03g33640
